A KEGG organism pathway
Organism: Polaribacter litorisediminis (Prokaryotes > Bacteria > Bacteroidota > Polaribacter)
Derived from the reference map by orthology, which does not show that the pathway is active here.

## Reaction sequence 1 (genes listed for only part of it)
1. GTP => Formamidopyrimidine nucleoside triphosphate. GTP + H2O <=> Formamidopyrimidine nucleoside triphosphate (R00428, EC 3.5.4.16). Catalysed by GTP cyclohydrolase IA: folE (K8354_06860).
2. Formamidopyrimidine nucleoside triphosphate => 2,5-Diaminopyrimidine nucleoside triphosphate. Formamidopyrimidine nucleoside triphosphate + H2O <=> 2,5-Diaminopyrimidine nucleoside triphosphate + Formate (R05046, EC 3.5.4.16). Catalysed by GTP cyclohydrolase IA: folE.
3. 2,5-Diaminopyrimidine nucleoside triphosphate <=> 2,5-Diamino-6-(5'-triphosphoryl-3',4'-trihydroxy-2'-oxopentyl)-amino-4-oxopyrimidine (R05048, EC 3.5.4.16). Catalysed by GTP cyclohydrolase IA: folE.
4. 2,5-Diamino-6-(5'-triphosphoryl-3',4'-trihydroxy-2'-oxopentyl)-amino-4-oxopyrimidine => 7,8-Dihydroneopterin 3'-triphosphate. 7,8-Dihydroneopterin 3'-triphosphate + H2O <=> 2,5-Diamino-6-(5'-triphosphoryl-3',4'-trihydroxy-2'-oxopentyl)-amino-4-oxopyrimidine (R04639, EC 3.5.4.16). Catalysed by GTP cyclohydrolase IA: folE.
5. 7,8-Dihydroneopterin 3'-triphosphate => Dihydroneopterin phosphate. Reaction R04638. No gene is listed for this step.
6. Dihydroneopterin phosphate => 7,8-Dihydroneopterin. Reaction R04621. No gene is listed for this step.
* Alternative to steps 5-6: 7,8-Dihydroneopterin 3'-triphosphate => 7,8-Dihydroneopterin. 7,8-Dihydroneopterin 3'-triphosphate + 3 H2O <=> 7,8-Dihydroneopterin + 3 Orthophosphate (R04620, EC 3.1.3.1). Catalysed by alkaline phosphatase: K8354_02605; alkaline phosphatase D: K8354_05415.
7. 7,8-Dihydroneopterin => 6-(Hydroxymethyl)-7,8-dihydropterin. 7,8-Dihydroneopterin <=> Glycolaldehyde + 6-(Hydroxymethyl)-7,8-dihydropterin (R03504, EC 4.1.2.25). Catalysed by 7,8-dihydroneopterin aldolase/epimerase/oxygenase: folB (K8354_14330).
8. 6-(Hydroxymethyl)-7,8-dihydropterin => 6-Hydroxymethyl-7,8-dihydropterin diphosphate. Reaction R03503. No gene is listed for this step.
9. From the product of step 7: 6-(Hydroxymethyl)-7,8-dihydropterin => Dihydropteroate. 6-(Hydroxymethyl)-7,8-dihydropterin + 4-Aminobenzoate <=> Dihydropteroate + H2O (R03066, EC 2.5.1.15). Catalysed by dihydropteroate synthase: folP (K8354_11050).
10. From the product of step 8: 6-Hydroxymethyl-7,8-dihydropterin diphosphate => Dihydropteroate. 6-Hydroxymethyl-7,8-dihydropterin diphosphate + 4-Aminobenzoate <=> Diphosphate + Dihydropteroate (R03067, EC 2.5.1.15). Catalysed by dihydropteroate synthase: folP.
11. Dihydropteroate => Dihydrofolate. ATP + Dihydropteroate + L-Glutamate <=> ADP + Orthophosphate + Dihydrofolate (R02237, EC 6.3.2.12, 6.3.2.17). Catalysed by dihydrofolate synthase / folylpolyglutamate synthase: K8354_10775.
12. Dihydrofolate <=> Tetrahydrofolate. Tetrahydrofolate + NAD+ <=> Dihydrofolate + NADH + H+ (R00936, EC 1.5.1.3). Catalysed by dihydrofolate reductase: K8354_12330. Alternatively: Tetrahydrofolate + NADP+ <=> Dihydrofolate + NADPH + H+ (R00939, EC 1.5.1.3). Catalysed by dihydrofolate reductase: K8354_12330.

## Reaction sequence 2 (genes listed for only part of it)
1. GTP => Formamidopyrimidine nucleoside triphosphate. Reaction R00428 (folE), as in step 1 of reaction sequence 1.
2. Formamidopyrimidine nucleoside triphosphate => 2,5-Diaminopyrimidine nucleoside triphosphate. Reaction R05046 (folE), as in step 2 of reaction sequence 1.
3. 2,5-Diaminopyrimidine nucleoside triphosphate => 2,5-Diamino-6-(5'-triphosphoryl-3',4'-trihydroxy-2'-oxopentyl)-amino-4-oxopyrimidine. Reaction R05048 (folE), as in step 3 of reaction sequence 1.
4. 2,5-Diamino-6-(5'-triphosphoryl-3',4'-trihydroxy-2'-oxopentyl)-amino-4-oxopyrimidine => 7,8-Dihydroneopterin 3'-triphosphate. Reaction R04639 (folE), as in step 4 of reaction sequence 1.
5. 7,8-Dihydroneopterin 3'-triphosphate => 6-Carboxy-5,6,7,8-tetrahydropterin. 7,8-Dihydroneopterin 3'-triphosphate + H2O <=> 6-Carboxy-5,6,7,8-tetrahydropterin + Acetaldehyde + Triphosphate (R09959, EC 4.1.2.50). Catalysed by 6-pyruvoyltetrahydropterin/6-carboxytetrahydropterin synthase: K8354_08500, K8354_14055.
6. 6-Carboxy-5,6,7,8-tetrahydropterin => 7-Carboxy-7-carbaguanine. 6-Carboxy-5,6,7,8-tetrahydropterin <=> 7-Carboxy-7-carbaguanine + Ammonia (R10002, EC 4.3.99.3). Catalysed by 7-carboxy-7-deazaguanine synthase: K8354_10290.
7. 7-Carboxy-7-carbaguanine => 7-Cyano-7-carbaguanine. Reaction R09978. No gene is listed for this step.
8. 7-Cyano-7-carbaguanine => 7-Aminomethyl-7-carbaguanine. Reaction R07605. No gene is listed for this step.

## Reaction sequence 3 (genes listed for only part of it)
1. GTP => (8S)-3',8-Cyclo-7,8-dihydroguanosine 5'-triphosphate. GTP + S-Adenosyl-L-methionine + Reduced acceptor <=> (8S)-3',8-Cyclo-7,8-dihydroguanosine 5'-triphosphate + 5'-Deoxyadenosine + L-Methionine + Acceptor (R09394, EC 4.1.99.22). Catalysed by GTP 3',8-cyclase: moaA (K8354_15035).
2. (8S)-3',8-Cyclo-7,8-dihydroguanosine 5'-triphosphate => Precursor Z. (8S)-3',8-Cyclo-7,8-dihydroguanosine 5'-triphosphate + H2O <=> Precursor Z + Diphosphate (R11372, EC 4.6.1.17). Catalysed by cyclic pyranopterin monophosphate synthase: moaC (K8354_15015).
3. Precursor Z => Molybdopterin. Precursor Z + 2 Thiocarboxy-[sulfur-carrier protein] <=> Molybdopterin + 2 Sulfur-carrier protein (R09395, EC 2.8.1.12). Catalysed by molybdopterin synthase catalytic subunit: K8354_11460.
4. Molybdopterin => Adenylated molybdopterin. Reaction R09726. No gene is listed for this step.
5. Adenylated molybdopterin => Molybdoenzyme molybdenum cofactor. Adenylated molybdopterin + Molybdate <=> Molybdoenzyme molybdenum cofactor + AMP + H2O (R09735, EC 2.10.1.1). Catalysed by molybdopterin molybdotransferase: K8354_15025.

## Further reactions
* GTP => 2,5-Diamino-6-(5-phospho-D-ribosylamino)pyrimidin-4(3H)-one. GTP + 4 H2O <=> Formate + 2,5-Diamino-6-(5-phospho-D-ribosylamino)pyrimidin-4(3H)-one + 2 Orthophosphate (R00425, EC 3.5.4.25). Catalysed by 3,4-dihydroxy 2-butanone 4-phosphate synthase / GTP cyclohydrolase II: ribB (K8354_03905).
* 7,8-Dihydroneopterin 3'-triphosphate => 6-Pyruvoyltetrahydropterin. 7,8-Dihydroneopterin 3'-triphosphate <=> 6-Pyruvoyltetrahydropterin + Triphosphate (R04286, EC 4.2.3.12). Catalysed by 6-pyruvoyltetrahydropterin/6-carboxytetrahydropterin synthase: K8354_08500, K8354_14055.
* 7,8-Dihydroneopterin => 7,8-Dihydroxanthopterin. 7,8-Dihydroneopterin + Oxygen <=> 7,8-Dihydroxanthopterin + Formate + Glycolaldehyde (R11037, EC 1.13.11.81). Catalysed by 7,8-dihydroneopterin aldolase/epimerase/oxygenase: folB.
* 7,8-Dihydroneopterin <=> 7,8-Dihydromonapterin (R11073, EC 5.1.99.8). Catalysed by 7,8-dihydroneopterin aldolase/epimerase/oxygenase: folB.
* Dihydrofolate <=> Folate. Dihydrofolate + NAD+ <=> Folate + NADH + H+ (R02235, EC 1.5.1.3). Catalysed by dihydrofolate reductase: K8354_12330.
* Folate => Tetrahydrofolate. Tetrahydrofolate + 2 NAD+ <=> Folate + 2 NADH + 2 H+ (R00937, EC 1.5.1.3). Catalysed by dihydrofolate reductase: K8354_12330.
* Tetrahydrofolate <=> THF-L-glutamate. ATP + Tetrahydrofolate + L-Glutamate <=> ADP + Orthophosphate + THF-L-glutamate (R00942, EC 6.3.2.17). Catalysed by dihydrofolate synthase / folylpolyglutamate synthase: K8354_10775.
* Folate => Tetrahydrofolate. Tetrahydrofolate + 2 NADP+ <=> Folate + 2 NADPH + 2 H+ (R00940, EC 1.5.1.3). Catalysed by dihydrofolate reductase: K8354_12330.
* Dihydrofolate <=> Folate. Dihydrofolate + NADP+ <=> Folate + NADPH + H+ (R02236, EC 1.5.1.3). Catalysed by dihydrofolate reductase: K8354_12330.
* Tetrahydrobiopterin => 4a-Hydroxytetrahydrobiopterin. L-Phenylalanine + Tetrahydrobiopterin + Oxygen <=> L-Tyrosine + 4a-Hydroxytetrahydrobiopterin (R07211, EC 1.14.16.1). Catalysed by phenylalanine-4-hydroxylase: K8354_13495.
* 4a-Hydroxytetrahydrobiopterin => Dihydrobiopterin. 4a-Hydroxytetrahydrobiopterin <=> Dihydrobiopterin + H2O (R04734, EC 4.2.1.96). Catalysed by 4a-hydroxytetrahydrobiopterin dehydratase: K8354_05595.
* 7,8-Dihydrobiopterin => Tetrahydrobiopterin. Tetrahydrobiopterin + NADP+ <=> 7,8-Dihydrobiopterin + NADPH + H+ (R11765, EC 1.5.1.3). Catalysed by dihydrofolate reductase: K8354_12330.
* Molybdoenzyme molybdenum cofactor => Guanylyl molybdenum cofactor. Molybdoenzyme molybdenum cofactor + GTP <=> Guanylyl molybdenum cofactor + Diphosphate (R11581, EC 2.7.7.77). Catalysed by molybdenum cofactor guanylyltransferase: K8354_15010.
* Molybdoenzyme molybdenum cofactor => Cytidylyl molybdenum cofactor. Molybdoenzyme molybdenum cofactor + CTP <=> Cytidylyl molybdenum cofactor + Diphosphate (R11582, EC 2.7.7.76). Catalysed by molybdenum cofactor cytidylyltransferase: K8354_13395.
* Chorismate => 4-Amino-4-deoxychorismate. Chorismate + L-Glutamine <=> 4-Amino-4-deoxychorismate + L-Glutamate (R01716, EC 2.6.1.85). Catalysed by para-aminobenzoate synthetase component I: K8354_13765.
* THF-polyglutamate <=> THF-polyglutamate. ATP + THF-polyglutamate(n) + L-Glutamate <=> ADP + Orthophosphate + THF-polyglutamate(n+1) (R04241, EC 6.3.2.17). Catalysed by dihydrofolate synthase / folylpolyglutamate synthase: K8354_10775.

The pathway described above: Folate biosynthesis - Polaribacter litorisediminis
KEGG pathway plit00790
Class: Metabolism > Metabolism of cofactors and vitamins
